FMN biosynthesis in Roseovarius faecimaris

Class: Cofactor biosynthesis. Proteins placed by automatic annotation (unreviewed entries).

Sub-pathway: FMN from riboflavin (ATP route)
Step 1 of 1: riboflavin kinase (EC 2.7.1.26); FAD synthase (EC 2.7.7.2). Genes: EI983_03515 (A0A6I6IQA1)
  riboflavin + ATP = FMN + ADP + H(+) [RHEA:14357]
  FMN + ATP + H(+) = FAD + diphosphate [RHEA:17237]
